Organism: Macaca mulatta

Ligands in cell-cell communication lists:
1. TAC1: listed by ConnectomeDB2025; inferred from the human pair; PMID 10189055, 11137709, 12954451, 7961636
2. TAC3: listed by ConnectomeDB2025; inferred from the human pair; PMID 7961636
3. TAC4: listed by ConnectomeDB2025; inferred from the human pair; PMID 11786503

Receptor: TACR2